Phosphatidylethanolamine biosynthesis in Streptomyces luteoverticillatus

Class: Phospholipid metabolism. Proteins placed by automatic annotation (unreviewed entries).

Sub-pathway: phosphatidylethanolamine from CDP-diacylglycerol
Step 2 of 2: phosphatidylserine decarboxylase (EC 4.1.1.65). Genes: psd (EKH77_25985, A0A3Q9G2T6)
  a 1,2-diacyl-sn-glycero-3-phospho-L-serine + H(+) = a 1,2-diacyl-sn-glycero-3-phosphoethanolamine + CO2 [RHEA:20828]
